Folate transport and metabolism - Bremia lactucae (lettuce downy mildew)
KEGG pathway blac04981
Organism: Bremia lactucae (lettuce downy mildew) (Eukaryotes > Protists > Stramenopiles > Oomycetes)
The steps and any description are KEGG's general ones. This genome's genes are matched to them by orthology.
Only part of this genome's gene assignments is listed here.
Class: Organismal Systems > Digestive system

[Genes]
CCR75_000798 (94344575): glycine hydroxymethyltransferase [K00600; EC 2.1.2.1]
CCR75_001301 (94345076): glycine hydroxymethyltransferase [K00600; EC 2.1.2.1]
